# Limonene and pinene degradation - Mycolicibacterium rufum
KEGG pathway mrf00903
Organism: Mycolicibacterium rufum (Prokaryotes > Bacteria > Actinomycetota > Mycolicibacterium)
Projected from a reference pathway through KEGG orthologs, so not all of it need apply to this organism.
Class: Metabolism > Metabolism of terpenoids and polyketides

[Reactions]
(3S,6R)-6-Isopropenyl-3-methyl-2-oxo-oxepanone => (5R)-6-Hydroxy-5-isopropenyl-2-methylhexanoate. (3S,6R)-6-Isopropenyl-3-methyl-2-oxo-oxepanone + H2O <=> (5R)-6-Hydroxy-5-isopropenyl-2-methylhexanoate (R06391, EC 3.1.1.83). Catalysed by epsilon-lactone hydrolase: MJO55_16080, MJO55_06235.
(4R,7R)-4-Isopropenyl-7-methyl-2-oxo-oxepanone => (3R)-6-Hydroxy-3-isopropenyl-heptanoate. (4R,7R)-4-Isopropenyl-7-methyl-2-oxo-oxepanone + H2O <=> (3R)-6-Hydroxy-3-isopropenyl-heptanoate (R06390, EC 3.1.1.83). Catalysed by epsilon-lactone hydrolase: MJO55_16080, MJO55_06235.
Perillyl aldehyde => Perillic acid. Perillyl aldehyde + H2O + NAD+ <=> Perillic acid + NADH + H+ (R06366, EC 1.2.1.3). Catalysed by aldehyde dehydrogenase (NAD+): MJO55_22540, MJO55_23500, MJO55_00445, MJO55_01155, MJO55_04595, MJO55_18800.
(+)-trans-Carveol => (+)-(S)-Carvone. (+)-trans-Carveol + NAD+ <=> (+)-(S)-Carvone + NADH + H+ (R06117, EC 1.1.1.275). Catalysed by (+)-trans-carveol dehydrogenase: MJO55_19085.
(3S,6S)-6-Isopropenyl-3-methyl-2-oxo-oxepanone => (5S)-6-Hydroxy-5-isopropenyl-2-methylhexanoate. (3S,6S)-6-Isopropenyl-3-methyl-2-oxo-oxepanone + H2O <=> (5S)-6-Hydroxy-5-isopropenyl-2-methylhexanoate (R06393, EC 3.1.1.83). Catalysed by epsilon-lactone hydrolase: MJO55_16080, MJO55_06235.
(4S,7R)-4-Isopropenyl-7-methyl-2-oxo-oxepanone => (3S)-6-Hydroxy-3-isopropenyl-heptanoate. (4S,7R)-4-Isopropenyl-7-methyl-2-oxo-oxepanone + H2O <=> (3S)-6-Hydroxy-3-isopropenyl-heptanoate (R06392, EC 3.1.1.83). Catalysed by epsilon-lactone hydrolase: MJO55_16080, MJO55_06235.
(R)-Limonene => Limonene-1,2-epoxide. (R)-Limonene + NADH + Oxygen + H+ <=> Limonene-1,2-epoxide + NAD+ + H2O (R06398, EC 1.14.13.107). Catalysed by limonene 1,2-monooxygenase: MJO55_08735.
Limonene-1,2-epoxide => Limonene-1,2-diol. Limonene-1,2-epoxide + H2O <=> Limonene-1,2-diol (R05784, EC 3.3.2.8). Catalysed by limonene-1,2-epoxide hydrolase: MJO55_10780.
(S)-Limonene => (4S)-Limonene-1,2-epoxide. (S)-Limonene + NADH + H+ + Oxygen <=> (4S)-Limonene-1,2-epoxide + NAD+ + H2O (R09385, EC 1.14.13.107). Catalysed by limonene 1,2-monooxygenase: MJO55_08735.
(4S)-Limonene-1,2-epoxide => (1R,2R,4S)-Limonene-1,2-diol. (4S)-Limonene-1,2-epoxide + H2O <=> (1R,2R,4S)-Limonene-1,2-diol (R09387, EC 3.3.2.8). Catalysed by limonene-1,2-epoxide hydrolase: MJO55_10780.
(S)-Limonene => (4S)-Limonene-1,2-epoxide. (S)-Limonene + NADPH + Oxygen + H+ <=> (4S)-Limonene-1,2-epoxide + NADP+ + H2O (R09389, EC 1.14.13.107). Catalysed by limonene 1,2-monooxygenase: MJO55_08735.
(R)-Limonene => Limonene-1,2-epoxide. (R)-Limonene + NADPH + Oxygen + H+ <=> Limonene-1,2-epoxide + NADP+ + H2O (R09393, EC 1.14.13.107). Catalysed by limonene 1,2-monooxygenase: MJO55_08735.

[Compounds on the reference map, across all species]
(S)-Limonene; (-)-trans-Carveol; (-)-Carvone; (-)-Perillyl alcohol; Perillyl aldehyde; (R)-Limonene; Limonene-1,2-epoxide; Limonene-1,2-diol; (+)-(S)-Carvone; (4R,6R)-cis-Carveol; (1R,2R,4R)-Dihydrocarveol; (1R,2S,4R)-Neo-dihydrocarveol; (1R,4R)-Dihydrocarvone; (1S,2S,4R)-Iso-dihydrocarveol; (1S,2R,4R)-Neoiso-dihydrocarveol; (1S,4R)-Iso-dihydrocarvone; (4R,7R)-4-Isopropenyl-7-methyl-2-oxo-oxepanone; (3S,6R)-6-Isopropenyl-3-methyl-2-oxo-oxepanone; (3R)-6-Hydroxy-3-isopropenyl-heptanoate; (3R)-3-Isopropenyl-6-oxoheptanoate; (5R)-6-Hydroxy-5-isopropenyl-2-methylhexanoate; (3R)-3-Isopropenyl-6-oxoheptanoyl-CoA; (4S,6S)-cis-Carveol; (+)-trans-Carveol; (1R,2S,4S)-Neoiso-dihydrocarveol; (1R,2R,4S)-Iso-dihydrocarveol; (1R,4S)-Iso-dihydrocarvone; (1S,2S,4S)-Dihydrocarveol; (4S,7R)-4-Isopropenyl-7-methyl-2-oxo-oxepanone; (1S,4S)-Dihydrocarvone; (1S,2R,4S)-Neo-dihydrocarveol; (3S)-6-Hydroxy-3-isopropenyl-heptanoate; (3S,6S)-6-Isopropenyl-3-methyl-2-oxo-oxepanone; (3S)-3-Isopropenyl-6-oxoheptanoate; (5S)-6-Hydroxy-5-isopropenyl-2-methylhexanoate; (3S)-3-Isopropenyl-6-oxoheptanoyl-CoA; Perillic acid; Perillyl-CoA; 2-Hydroxy-4-isopropenylcyclohexane-1-carboxyl-CoA; 4-Isopropenyl-2-oxy-cyclohexanecarboxyl-CoA; 3-Isopropenylpimelyl-CoA; (1S,4R)-1-Hydroxy-2-oxolimonene; (4R)-7-Hydroxy-4-isopropenyl-7-methyl-2-oxo-oxepanone; (4S)-Limonene-1,2-epoxide; (1R,2R,4S)-Limonene-1,2-diol; (1R,4S)-1-Hydroxy-2-oxolimonene; (4S)-7-Hydroxy-4-isopropenyl-7-methyl-2-oxo-oxepanone
